Cell cycle organisation > DNA replication > initiation > GINS DNA replication fork maintenance complex > component PSF1
Capsicum annuum, MapMan bin assignment (PLAZA 5.0)

Identifier: 13.2.2.5.1
Parent bin: Cell cycle organisation > DNA replication > initiation > GINS DNA replication fork maintenance complex

Genes assigned to this bin (1):
- CAN.G1830.13
